Menaquinone biosynthesis in Amantichitinum ursilacus

Class: Quinol/quinone metabolism. Proteins placed by automatic annotation (unreviewed entries).

Sub-pathway: menaquinol from 1,4-dihydroxy-2-naphthoate
Step 2 of 2: demethylmenaquinone methyltransferase (EC 2.1.1.163); 2-methoxy-6-polyprenyl-1,4-benzoquinol methylase (EC 2.1.1.201). Genes: ubiE (WG78_05590, A0A0N1JT14)
  a 2-demethylmenaquinol + S-adenosyl-L-methionine = a menaquinol + S-adenosyl-L-homocysteine + H(+) [RHEA:42640]
  a 2-methoxy-6-(all-trans-polyprenyl)benzene-1,4-diol + S-adenosyl-L-methionine = a 5-methoxy-2-methyl-3-(all-trans-polyprenyl)benzene-1,4-diol + S-adenosyl-L-homocysteine + H(+) [RHEA:28286]
